One subsystem of Gut microbiome atlas model msp_0739c, a genome-scale metabolic model of Prevotella timonensis (metagenomic species pangenome msp_0739c): 7 reactions.
The model file names no subsystems; reactions are grouped by the subsystem or pathway that their identifiers have in BiGG, VMH, KEGG or MetaCyc, so a group may be only a fragment of its pathway.

- CoA + Propionyladenylate => AMP + Propionyl-CoA in the cytosol. Propinol adenylate:CoA ligase (AMP-forming) (EC 6.2.1.1, 6.2.1.17), no gene assigned.
- Phosphate + H+ + Propionyl-CoA <=> CoA + Propionyl phosphate in the cytosol. acetyl-CoA:phosphate acetyltransferase (EC 2.3.1.8), no gene assigned.
- ADP + Propionyl phosphate => ATP + H+ + Propionate in the cytosol. ATP:acetate phosphotransferase (EC 2.7.2.1, 2.7.2.15), no gene assigned.
- Propionyl-CoA + Electron-transferring flavoprotein <=> Acrylyl-CoA + Reduced electron-transferring flavoprotein in the cytosol. Propanoyl-CoA:(acceptor) 2,3-oxidoreductase (EC 1.3.99.3), no gene assigned.
- PPi + Propionyladenylate => ATP + H+ + Propionate in the cytosol. Propanoate:CoA ligase (AMP-forming) (EC 6.2.1.1, 6.2.1.17), no gene assigned.
- NADPH + H+ + 2-Oxopropanal => NADP + Acetol in the cytosol. aldose reductase (methylglyoxal) (EC 1.1.1.-), no gene assigned.
- CoA + 2-Oxobutyrate => Formate + Propionyl-CoA in the cytosol. Acetyl-CoA:formate C-acetyltransferase (EC 2.3.1.54), no gene assigned.

Subsystem: Propanoate metabolism